Pyruvate metabolism in Ornatilinea apprima P3M 1
Subsystem of EMBL GEMs Ornatilinea apprima P3M 1, a genome-scale metabolic model of Ornatilinea apprima P3M 1. It holds 11 reactions and 12 genes.
The model file names no subsystems; reactions are grouped by the subsystem or pathway that their identifiers have in BiGG, VMH, KEGG or MetaCyc, so a group may be only a fragment of its pathway.

- Acetate + ATP <=> Acetyl phosphate + ADP in the cytosol. Acetate kinase (EC 2.7.2.15), encoded by WP_075061087.1.
- Acetate + ATP + CoA => Acetyl-CoA + AMP + Diphosphate in the cytosol. Acetyl-CoA synthetase (EC 6.2.1.1), no gene assigned.
- Acetaldehyde + CoA + NAD+ <=> Acetyl-CoA + H+ + NADH in the cytosol. Acetaldehyde dehydrogenase (acetylating) (EC 1.2.1.10), encoded by WP_082389762.1.
- Acetyl-CoA + 2 H+ + 2 NADH => CoA + Ethanol + 2 NAD+ in the cytosol. Acetaldehyde dehydrogenase, encoded by WP_082389762.1.
- Ethanol + NAD+ <=> Acetaldehyde + H+ + NADH in the cytosol. Alcohol dehydrogenase (ethanol) (EC 1.1.1.71), encoded by WP_075062218.1 or WP_075062918.1 or WP_075064154.1 or WP_082389762.1.
- Acetaldehyde + H+ + NADH => Ethanol + NAD+ in the cytosol. Alcohol dehydrogenase  reverse rxn  acetaldehyde   ethanol (EC 1.1.1.71), encoded by WP_075062918.1 or WP_082389762.1.
- Acetol + H+ + NADPH => (S)-Propane-1,2-diol + NADP+ in the cytosol. Aldose reductase (acetol), no gene assigned.
- L-Lactate <=> D-Lactate in the cytosol. Lactate racemase (EC 5.1.2.1), encoded by WP_075060966.1.
- H+ + Oxaloacetate => CO2 + Pyruvate in the cytosol. Oxaloacetate decarboxylase (EC 4.1.1.3), encoded by WP_075062360.1.
- CoA + Pyruvate => Acetyl-CoA + Formate in the cytosol. Pyruvate formate lyase (EC 2.3.1.54), encoded by WP_075062706.1 or (WP_075062068.1 and WP_075062069.1) or (WP_075062705.1 and WP_075062706.1).
- CoA + 2 Flavodoxin semi oxidized + Pyruvate => Acetyl-CoA + CO2 + 2 Flavodoxin reduced + H+ in the cytosol. Pyruvate synthase, encoded by WP_075064389.1.